L-methionine biosynthesis via salvage pathway in Halovibrio variabilis

Class: Amino-acid biosynthesis. Proteins placed by automatic annotation (unreviewed entries).

Sub-pathway: S-methyl-5-thio-alpha-D-ribose 1-phosphate from S-methyl-5'-thioadenosine (hydrolase route)
Step 1 of 2: adenosylhomocysteine nucleosidase (EC 3.2.2.9); methylthioadenosine nucleosidase (EC 3.2.2.16). Genes: mtnN (HVA01_05640, A0A511UMM9)
  S-methyl-5'-thioadenosine + H2O = 5-(methylsulfanyl)-D-ribose + adenine [RHEA:13617]
  S-adenosyl-L-homocysteine + H2O = S-(5-deoxy-D-ribos-5-yl)-L-homocysteine + adenine [RHEA:17805]
  5'-deoxyadenosine + H2O = 5-deoxy-D-ribose + adenine [RHEA:29859]
